Arginine and proline metabolism in unclassified Paraeggerthella (metagenomic species pangenome msp_1472c)
Subsystem of Gut microbiome atlas model msp_1472c, a genome-scale metabolic model of unclassified Paraeggerthella (metagenomic species pangenome msp_1472c). It holds 9 reactions.
The model file names no subsystems; reactions are grouped by the subsystem or pathway that their identifiers have in BiGG, VMH, KEGG or MetaCyc, so a group may be only a fragment of its pathway.

1. L-Arginine iminohydrolase, EC 3.5.3.6
   H2O + L-Arginine -> NH3 + Citrulline  (cytosol)

2. L-Arginine carboxy-lyase, EC 4.1.1.19
   L-Arginine + H+ -> CO2 + Agmatine  (cytosol)

3. Agmatine iminohydrolase, EC 3.5.3.12
   H2O + Agmatine -> NH3 + N-Carbamoylputrescine  (cytosol)

4. N-Carbamoylputrescine amidohydrolase, EC 3.5.1.53
   H2O + 2 H+ + N-Carbamoylputrescine -> CO2 + NH3 + Putrescine  (cytosol)

5. putrescine:pyruvate aminotransferase, EC 2.6.1.-
   Pyruvate + Putrescine <-> L-Alanine + 4-Aminobutanal  (cytosol)

6. Creatinine amidohydrolase, EC 3.5.2.10
   H2O + Creatinine -> Creatine  (cytosol)

7. 4-Guanidinobutanamide amidohydrolase, EC 3.5.1.4
   H2O + 4-Guanidinobutanamide -> NH3 + 4-Guanidinobutanoate  (cytosol)

8. N-Methylimidazolidine-2,4-dione amidohydrolase (ATP-hydrolysing), EC 3.5.2.14
   2 H2O + ATP + N-Methylhydantoin -> ADP + Phosphate + 2 H+ + N-Carbamoylsarcosine  (cytosol)

9. N-Acetylputrescine:oxygen, EC 1.4.3.4
   H2O + O2 + N-Acetylputrescine -> NH3 + H2O2 + N4-Acetylaminobutanal  (cytosol)